One subsystem of EMBL GEMs Tsukamurella pseudospumae JCM 13375, a genome-scale metabolic model of Tsukamurella pseudospumae JCM 13375: 3 reactions and 2 genes.
The model file names no subsystems; reactions are grouped by the subsystem or pathway that their identifiers have in BiGG, VMH, KEGG or MetaCyc, so a group may be only a fragment of its pathway.

1. Allantoin transport in via proton symport
   Allantoin [extracellular space] + H+ [extracellular space] <-> Allantoin [cytosol] + H+ [cytosol]
   Genes: WP_082789164.1

2. Deoxyguanosine kinase, EC 2.7.1.113, 2.7.1.145, 2.7.1.74
   ATP + Deoxyguanosine -> ADP + DGMP + H+  (cytosol)

3. Nucleoside diphosphate kinase  ATPIDP, EC 2.7.4.6
   ATP + IDP -> ADP + ITP  (cytosol)
   Genes: WP_068571016.1

Subsystem: Purine metabolism